Organism: Williamsia limnetica. Proteins placed by automatic annotation (unreviewed entries).

Sub-pathway: D-glyceraldehyde 3-phosphate and beta-D-fructose 6-phosphate from D-ribose 5-phosphate and D-xylulose 5-phosphate (non-oxidative stage)
Step 2 of 3: transaldolase (EC 2.2.1.2). Genes: tal (DFR67_101399, A0A318RQ40)
  D-sedoheptulose 7-phosphate + D-glyceraldehyde 3-phosphate = D-erythrose 4-phosphate + beta-D-fructose 6-phosphate [RHEA:17053]

Sub-pathway: D-ribulose 5-phosphate from D-glucose 6-phosphate (oxidative stage)
Step 1 of 3: glucose-6-phosphate dehydrogenase (NADP(+)) (EC 1.1.1.49); glucose-6-phosphate dehydrogenase [NAD(P)(+)] (EC 1.1.1.363). Genes: zwf (DFR67_104201, A0A318RP79), zwf (DFR67_101400, A0A318RQ51), zwf (DFR67_10590, A0A318RR04)
  D-glucose 6-phosphate + NADP(+) = 6-phospho-D-glucono-1,5-lactone + NADPH + H(+) [RHEA:15841]
Step 2 of 3: 6-phosphogluconolactonase (EC 3.1.1.31). Genes: pgl (DFR67_101402, A0A318S2T9)
  6-phospho-D-glucono-1,5-lactone + H2O = 6-phospho-D-gluconate + H(+) [RHEA:12556]
Step 3 of 3: phosphogluconate dehydrogenase (NADP(+)-dependent, decarboxylating) (EC 1.1.1.44). Genes: DFR67_101107 (A0A318RR53)
  6-phospho-D-gluconate + NADP(+) = D-ribulose 5-phosphate + CO2 + NADPH [RHEA:10116]

Pathway: pentose phosphate pathway (carbohydrate degradation) in Williamsia limnetica.
